Organism: Desulforamulus hydrothermalis Lam5 = DSM 18033. Proteins placed by automatic annotation (unreviewed entries).

Member: thymidylate synthase (FAD) (EC 2.1.1.148). Genes: thyX (DESHY_150019, K8EGI7)
  dUMP + (6R)-5,10-methylene-5,6,7,8-tetrahydrofolate + NADPH + H(+) = dTMP + (6S)-5,6,7,8-tetrahydrofolate + NADP(+) [RHEA:29043]

Pathway: dTTP biosynthesis (pyrimidine metabolism) in Desulforamulus hydrothermalis Lam5 = DSM 18033.
